Pathway: Flagellar assembly - Cyclobacterium marinum
KEGG pathway cmr02040
Organism: Cyclobacterium marinum (Prokaryotes > Bacteria > Bacteroidota > Cyclobacterium)
Derived from the reference map by orthology, which does not show that the pathway is active here.
Class: Cellular Processes > Cell motility

## Genes
  Cycma_3132: RNA polymerase, sigma 70 subunit, RpoD subfamily [K03086]
  Cycma_2758: RNA polymerase, sigma 54 subunit, RpoN [K03092]
